Reactions with no subsystem in Brettanomyces bruxellensis (part 16 of 17)
Subsystem of ecModel_batch_curated (Yeast-Species-GEMs, ec_Dekkera_bruxellensis_GEM), a genome-scale metabolic model of Brettanomyces bruxellensis. It holds 3295 reactions and 604 genes.

reaction | equation | compartment | EC | gene rule | PMID
1-phosphatidyl-1D-myo-inositol 3,5-bisphosphate (1-16:1, 2-18:1) transport, vacuolar membrane-cell envelope (reversible) | 1-phosphatidyl-1D-myo-inositol 3,5-bisphosphate (1-16:1, 2-18:1) [cell envelope] -> 1-phosphatidyl-1D-myo-inositol 3,5-bisphosphate (1-16:1, 2-18:1) [vacuolar membrane] | several | - | - | -
1-phosphatidyl-1D-myo-inositol 3,5-bisphosphate (1-18:0, 2-18:1) transport, vacuolar membrane-cytoplasm | 1-phosphatidyl-1D-myo-inositol 3,5-bisphosphate (1-18:0, 2-18:1) [vacuolar membrane] -> 1-phosphatidyl-1D-myo-inositol 3,5-bisphosphate (1-18:0, 2-18:1) [cytoplasm] | several | - | - | -
1-phosphatidyl-1D-myo-inositol 3,5-bisphosphate (1-18:0, 2-18:1) transport, vacuolar membrane-cytoplasm (reversible) | 1-phosphatidyl-1D-myo-inositol 3,5-bisphosphate (1-18:0, 2-18:1) [cytoplasm] -> 1-phosphatidyl-1D-myo-inositol 3,5-bisphosphate (1-18:0, 2-18:1) [vacuolar membrane] | several | - | - | -
1-phosphatidyl-1D-myo-inositol 3,5-bisphosphate (1-18:0, 2-18:1) transport, vacuolar membrane-cell envelope | 1-phosphatidyl-1D-myo-inositol 3,5-bisphosphate (1-18:0, 2-18:1) [vacuolar membrane] -> 1-phosphatidyl-1D-myo-inositol 3,5-bisphosphate (1-18:0, 2-18:1) [cell envelope] | several | - | - | -
1-phosphatidyl-1D-myo-inositol 3,5-bisphosphate (1-18:0, 2-18:1) transport, vacuolar membrane-cell envelope (reversible) | 1-phosphatidyl-1D-myo-inositol 3,5-bisphosphate (1-18:0, 2-18:1) [cell envelope] -> 1-phosphatidyl-1D-myo-inositol 3,5-bisphosphate (1-18:0, 2-18:1) [vacuolar membrane] | several | - | - | -
1-phosphatidyl-1D-myo-inositol 3,5-bisphosphate (1-18:1, 2-18:1) transport, vacuolar membrane-cytoplasm | 1-phosphatidyl-1D-myo-inositol 3,5-bisphosphate (1-18:1, 2-18:1) [vacuolar membrane] -> 1-phosphatidyl-1D-myo-inositol 3,5-bisphosphate (1-18:1, 2-18:1) [cytoplasm] | several | - | - | -
1-phosphatidyl-1D-myo-inositol 3,5-bisphosphate (1-18:1, 2-18:1) transport, vacuolar membrane-cytoplasm (reversible) | 1-phosphatidyl-1D-myo-inositol 3,5-bisphosphate (1-18:1, 2-18:1) [cytoplasm] -> 1-phosphatidyl-1D-myo-inositol 3,5-bisphosphate (1-18:1, 2-18:1) [vacuolar membrane] | several | - | - | -
1-phosphatidyl-1D-myo-inositol 3,5-bisphosphate (1-18:1, 2-18:1) transport, vacuolar membrane-cell envelope | 1-phosphatidyl-1D-myo-inositol 3,5-bisphosphate (1-18:1, 2-18:1) [vacuolar membrane] -> 1-phosphatidyl-1D-myo-inositol 3,5-bisphosphate (1-18:1, 2-18:1) [cell envelope] | several | - | - | -
1-phosphatidyl-1D-myo-inositol 3,5-bisphosphate (1-18:1, 2-18:1) transport, vacuolar membrane-cell envelope (reversible) | 1-phosphatidyl-1D-myo-inositol 3,5-bisphosphate (1-18:1, 2-18:1) [cell envelope] -> 1-phosphatidyl-1D-myo-inositol 3,5-bisphosphate (1-18:1, 2-18:1) [vacuolar membrane] | several | - | - | -
TAG (1-16:0, 2-16:1, 3-16:0) transport, ER membrane-lipid particle | triglyceride (1-16:0, 2-16:1, 3-16:0) [endoplasmic reticulum membrane] -> triglyceride (1-16:0, 2-16:1, 3-16:0) [lipid particle] | several | - | - | -
TAG (1-16:0, 2-16:1, 3-16:0) transport, ER membrane-lipid particle (reversible) | triglyceride (1-16:0, 2-16:1, 3-16:0) [lipid particle] -> triglyceride (1-16:0, 2-16:1, 3-16:0) [endoplasmic reticulum membrane] | several | - | - | -
TAG (1-16:0, 2-16:1, 3-16:1) transport, ER membrane-lipid particle | triglyceride (1-16:0, 2-16:1, 3-16:1) [endoplasmic reticulum membrane] -> triglyceride (1-16:0, 2-16:1, 3-16:1) [lipid particle] | several | - | - | -
TAG (1-16:0, 2-16:1, 3-16:1) transport, ER membrane-lipid particle (reversible) | triglyceride (1-16:0, 2-16:1, 3-16:1) [lipid particle] -> triglyceride (1-16:0, 2-16:1, 3-16:1) [endoplasmic reticulum membrane] | several | - | - | -
TAG (1-16:0, 2-16:1, 3-18:0) transport, ER membrane-lipid particle | triglyceride (1-16:0, 2-16:1, 3-18:0) [endoplasmic reticulum membrane] -> triglyceride (1-16:0, 2-16:1, 3-18:0) [lipid particle] | several | - | - | -
TAG (1-16:0, 2-16:1, 3-18:0) transport, ER membrane-lipid particle (reversible) | triglyceride (1-16:0, 2-16:1, 3-18:0) [lipid particle] -> triglyceride (1-16:0, 2-16:1, 3-18:0) [endoplasmic reticulum membrane] | several | - | - | -
TAG (1-16:0, 2-16:1, 3-18:1) transport, ER membrane-lipid particle | triglyceride (1-16:0, 2-16:1, 3-18:1) [endoplasmic reticulum membrane] -> triglyceride (1-16:0, 2-16:1, 3-18:1) [lipid particle] | several | - | - | -
TAG (1-16:0, 2-16:1, 3-18:1) transport, ER membrane-lipid particle (reversible) | triglyceride (1-16:0, 2-16:1, 3-18:1) [lipid particle] -> triglyceride (1-16:0, 2-16:1, 3-18:1) [endoplasmic reticulum membrane] | several | - | - | -
TAG (1-16:1, 2-16:1, 3-16:0) transport, ER membrane-lipid particle | triglyceride (1-16:1, 2-16:1, 3-16:0) [endoplasmic reticulum membrane] -> triglyceride (1-16:1, 2-16:1, 3-16:0) [lipid particle] | several | - | - | -
TAG (1-16:1, 2-16:1, 3-16:0) transport, ER membrane-lipid particle (reversible) | triglyceride (1-16:1, 2-16:1, 3-16:0) [lipid particle] -> triglyceride (1-16:1, 2-16:1, 3-16:0) [endoplasmic reticulum membrane] | several | - | - | -
TAG (1-16:1, 2-16:1, 3-16:1) transport, ER membrane-lipid particle | triglyceride (1-16:1, 2-16:1, 3-16:1) [endoplasmic reticulum membrane] -> triglyceride (1-16:1, 2-16:1, 3-16:1) [lipid particle] | several | - | - | -
TAG (1-16:1, 2-16:1, 3-16:1) transport, ER membrane-lipid particle (reversible) | triglyceride (1-16:1, 2-16:1, 3-16:1) [lipid particle] -> triglyceride (1-16:1, 2-16:1, 3-16:1) [endoplasmic reticulum membrane] | several | - | - | -
TAG (1-16:1, 2-16:1, 3-18:0) transport, ER membrane-lipid particle | triglyceride (1-16:1, 2-16:1, 3-18:0) [endoplasmic reticulum membrane] -> triglyceride (1-16:1, 2-16:1, 3-18:0) [lipid particle] | several | - | - | -
TAG (1-16:1, 2-16:1, 3-18:0) transport, ER membrane-lipid particle (reversible) | triglyceride (1-16:1, 2-16:1, 3-18:0) [lipid particle] -> triglyceride (1-16:1, 2-16:1, 3-18:0) [endoplasmic reticulum membrane] | several | - | - | -
TAG (1-16:1, 2-16:1, 3-18:1) transport, ER membrane-lipid particle | triglyceride (1-16:1, 2-16:1, 3-18:1) [endoplasmic reticulum membrane] -> triglyceride (1-16:1, 2-16:1, 3-18:1) [lipid particle] | several | - | - | -
TAG (1-16:1, 2-16:1, 3-18:1) transport, ER membrane-lipid particle (reversible) | triglyceride (1-16:1, 2-16:1, 3-18:1) [lipid particle] -> triglyceride (1-16:1, 2-16:1, 3-18:1) [endoplasmic reticulum membrane] | several | - | - | -
TAG (1-18:0, 2-16:1, 3-16:0) transport, ER membrane-lipid particle | triglyceride (1-18:0, 2-16:1, 3-16:0) [endoplasmic reticulum membrane] -> triglyceride (1-18:0, 2-16:1, 3-16:0) [lipid particle] | several | - | - | -
TAG (1-18:0, 2-16:1, 3-16:0) transport, ER membrane-lipid particle (reversible) | triglyceride (1-18:0, 2-16:1, 3-16:0) [lipid particle] -> triglyceride (1-18:0, 2-16:1, 3-16:0) [endoplasmic reticulum membrane] | several | - | - | -
TAG (1-18:0, 2-16:1, 3-16:1) transport, ER membrane-lipid particle | triglyceride (1-18:0, 2-16:1, 3-16:1) [endoplasmic reticulum membrane] -> triglyceride (1-18:0, 2-16:1, 3-16:1) [lipid particle] | several | - | - | -
TAG (1-18:0, 2-16:1, 3-16:1) transport, ER membrane-lipid particle (reversible) | triglyceride (1-18:0, 2-16:1, 3-16:1) [lipid particle] -> triglyceride (1-18:0, 2-16:1, 3-16:1) [endoplasmic reticulum membrane] | several | - | - | -
TAG (1-18:0, 2-16:1, 3-18:0) transport, ER membrane-lipid particle | triglyceride (1-18:0, 2-16:1, 3-18:0) [endoplasmic reticulum membrane] -> triglyceride (1-18:0, 2-16:1, 3-18:0) [lipid particle] | several | - | - | -
TAG (1-18:0, 2-16:1, 3-18:0) transport, ER membrane-lipid particle (reversible) | triglyceride (1-18:0, 2-16:1, 3-18:0) [lipid particle] -> triglyceride (1-18:0, 2-16:1, 3-18:0) [endoplasmic reticulum membrane] | several | - | - | -
TAG (1-18:0, 2-16:1, 3-18:1) transport, ER membrane-lipid particle | triglyceride (1-18:0, 2-16:1, 3-18:1) [endoplasmic reticulum membrane] -> triglyceride (1-18:0, 2-16:1, 3-18:1) [lipid particle] | several | - | - | -
TAG (1-18:0, 2-16:1, 3-18:1) transport, ER membrane-lipid particle (reversible) | triglyceride (1-18:0, 2-16:1, 3-18:1) [lipid particle] -> triglyceride (1-18:0, 2-16:1, 3-18:1) [endoplasmic reticulum membrane] | several | - | - | -
TAG (1-18:1, 2-16:1, 3-16:0) transport, ER membrane-lipid particle | triglyceride (1-18:1, 2-16:1, 3-16:0) [endoplasmic reticulum membrane] -> triglyceride (1-18:1, 2-16:1, 3-16:0) [lipid particle] | several | - | - | -
TAG (1-18:1, 2-16:1, 3-16:0) transport, ER membrane-lipid particle (reversible) | triglyceride (1-18:1, 2-16:1, 3-16:0) [lipid particle] -> triglyceride (1-18:1, 2-16:1, 3-16:0) [endoplasmic reticulum membrane] | several | - | - | -
TAG (1-18:1, 2-16:1, 3-16:1) transport, ER membrane-lipid particle | triglyceride (1-18:1, 2-16:1, 3-16:1) [endoplasmic reticulum membrane] -> triglyceride (1-18:1, 2-16:1, 3-16:1) [lipid particle] | several | - | - | -
TAG (1-18:1, 2-16:1, 3-16:1) transport, ER membrane-lipid particle (reversible) | triglyceride (1-18:1, 2-16:1, 3-16:1) [lipid particle] -> triglyceride (1-18:1, 2-16:1, 3-16:1) [endoplasmic reticulum membrane] | several | - | - | -
TAG (1-18:1, 2-16:1, 3-18:0) transport, ER membrane-lipid particle | triglyceride (1-18:1, 2-16:1, 3-18:0) [endoplasmic reticulum membrane] -> triglyceride (1-18:1, 2-16:1, 3-18:0) [lipid particle] | several | - | - | -
TAG (1-18:1, 2-16:1, 3-18:0) transport, ER membrane-lipid particle (reversible) | triglyceride (1-18:1, 2-16:1, 3-18:0) [lipid particle] -> triglyceride (1-18:1, 2-16:1, 3-18:0) [endoplasmic reticulum membrane] | several | - | - | -
TAG (1-18:1, 2-16:1, 3-18:1) transport, ER membrane-lipid particle | triglyceride (1-18:1, 2-16:1, 3-18:1) [endoplasmic reticulum membrane] -> triglyceride (1-18:1, 2-16:1, 3-18:1) [lipid particle] | several | - | - | -
TAG (1-18:1, 2-16:1, 3-18:1) transport, ER membrane-lipid particle (reversible) | triglyceride (1-18:1, 2-16:1, 3-18:1) [lipid particle] -> triglyceride (1-18:1, 2-16:1, 3-18:1) [endoplasmic reticulum membrane] | several | - | - | -
TAG (1-16:0, 2-18:1, 3-16:0) transport, ER membrane-lipid particle | triglyceride (1-16:0, 2-18:1, 3-16:0) [endoplasmic reticulum membrane] -> triglyceride (1-16:0, 2-18:1, 3-16:0) [lipid particle] | several | - | - | -
TAG (1-16:0, 2-18:1, 3-16:0) transport, ER membrane-lipid particle (reversible) | triglyceride (1-16:0, 2-18:1, 3-16:0) [lipid particle] -> triglyceride (1-16:0, 2-18:1, 3-16:0) [endoplasmic reticulum membrane] | several | - | - | -
TAG (1-16:0, 2-18:1, 3-16:1) transport, ER membrane-lipid particle | triglyceride (1-16:0, 2-18:1, 3-16:1) [endoplasmic reticulum membrane] -> triglyceride (1-16:0, 2-18:1, 3-16:1) [lipid particle] | several | - | - | -
TAG (1-16:0, 2-18:1, 3-16:1) transport, ER membrane-lipid particle (reversible) | triglyceride (1-16:0, 2-18:1, 3-16:1) [lipid particle] -> triglyceride (1-16:0, 2-18:1, 3-16:1) [endoplasmic reticulum membrane] | several | - | - | -
TAG (1-16:0, 2-18:1, 3-18:0) transport, ER membrane-lipid particle | triglyceride (1-16:0, 2-18:1, 3-18:0) [endoplasmic reticulum membrane] -> triglyceride (1-16:0, 2-18:1, 3-18:0) [lipid particle] | several | - | - | -
TAG (1-16:0, 2-18:1, 3-18:0) transport, ER membrane-lipid particle (reversible) | triglyceride (1-16:0, 2-18:1, 3-18:0) [lipid particle] -> triglyceride (1-16:0, 2-18:1, 3-18:0) [endoplasmic reticulum membrane] | several | - | - | -
TAG (1-16:0, 2-18:1, 3-18:1) transport, ER membrane-lipid particle | triglyceride (1-16:0, 2-18:1, 3-18:1) [endoplasmic reticulum membrane] -> triglyceride (1-16:0, 2-18:1, 3-18:1) [lipid particle] | several | - | - | -
TAG (1-16:0, 2-18:1, 3-18:1) transport, ER membrane-lipid particle (reversible) | triglyceride (1-16:0, 2-18:1, 3-18:1) [lipid particle] -> triglyceride (1-16:0, 2-18:1, 3-18:1) [endoplasmic reticulum membrane] | several | - | - | -
TAG (1-16:1, 2-18:1, 3-16:0) transport, ER membrane-lipid particle | triglyceride (1-16:1, 2-18:1, 3-16:0) [endoplasmic reticulum membrane] -> triglyceride (1-16:1, 2-18:1, 3-16:0) [lipid particle] | several | - | - | -
TAG (1-16:1, 2-18:1, 3-16:0) transport, ER membrane-lipid particle (reversible) | triglyceride (1-16:1, 2-18:1, 3-16:0) [lipid particle] -> triglyceride (1-16:1, 2-18:1, 3-16:0) [endoplasmic reticulum membrane] | several | - | - | -
TAG (1-16:1, 2-18:1, 3-16:1) transport, ER membrane-lipid particle | triglyceride (1-16:1, 2-18:1, 3-16:1) [endoplasmic reticulum membrane] -> triglyceride (1-16:1, 2-18:1, 3-16:1) [lipid particle] | several | - | - | -
TAG (1-16:1, 2-18:1, 3-16:1) transport, ER membrane-lipid particle (reversible) | triglyceride (1-16:1, 2-18:1, 3-16:1) [lipid particle] -> triglyceride (1-16:1, 2-18:1, 3-16:1) [endoplasmic reticulum membrane] | several | - | - | -
TAG (1-16:1, 2-18:1, 3-18:0) transport, ER membrane-lipid particle | triglyceride (1-16:1, 2-18:1, 3-18:0) [endoplasmic reticulum membrane] -> triglyceride (1-16:1, 2-18:1, 3-18:0) [lipid particle] | several | - | - | -
TAG (1-16:1, 2-18:1, 3-18:0) transport, ER membrane-lipid particle (reversible) | triglyceride (1-16:1, 2-18:1, 3-18:0) [lipid particle] -> triglyceride (1-16:1, 2-18:1, 3-18:0) [endoplasmic reticulum membrane] | several | - | - | -
TAG (1-16:1, 2-18:1, 3-18:1) transport, ER membrane-lipid particle | triglyceride (1-16:1, 2-18:1, 3-18:1) [endoplasmic reticulum membrane] -> triglyceride (1-16:1, 2-18:1, 3-18:1) [lipid particle] | several | - | - | -
TAG (1-16:1, 2-18:1, 3-18:1) transport, ER membrane-lipid particle (reversible) | triglyceride (1-16:1, 2-18:1, 3-18:1) [lipid particle] -> triglyceride (1-16:1, 2-18:1, 3-18:1) [endoplasmic reticulum membrane] | several | - | - | -
TAG (1-18:0, 2-18:1, 3-16:0) transport, ER membrane-lipid particle | triglyceride (1-18:0, 2-18:1, 3-16:0) [endoplasmic reticulum membrane] -> triglyceride (1-18:0, 2-18:1, 3-16:0) [lipid particle] | several | - | - | -
TAG (1-18:0, 2-18:1, 3-16:0) transport, ER membrane-lipid particle (reversible) | triglyceride (1-18:0, 2-18:1, 3-16:0) [lipid particle] -> triglyceride (1-18:0, 2-18:1, 3-16:0) [endoplasmic reticulum membrane] | several | - | - | -
TAG (1-18:0, 2-18:1, 3-16:1) transport, ER membrane-lipid particle | triglyceride (1-18:0, 2-18:1, 3-16:1) [endoplasmic reticulum membrane] -> triglyceride (1-18:0, 2-18:1, 3-16:1) [lipid particle] | several | - | - | -
TAG (1-18:0, 2-18:1, 3-16:1) transport, ER membrane-lipid particle (reversible) | triglyceride (1-18:0, 2-18:1, 3-16:1) [lipid particle] -> triglyceride (1-18:0, 2-18:1, 3-16:1) [endoplasmic reticulum membrane] | several | - | - | -
TAG (1-18:0, 2-18:1, 3-18:0) transport, ER membrane-lipid particle | triglyceride (1-18:0, 2-18:1, 3-18:0) [endoplasmic reticulum membrane] -> triglyceride (1-18:0, 2-18:1, 3-18:0) [lipid particle] | several | - | - | -
TAG (1-18:0, 2-18:1, 3-18:0) transport, ER membrane-lipid particle (reversible) | triglyceride (1-18:0, 2-18:1, 3-18:0) [lipid particle] -> triglyceride (1-18:0, 2-18:1, 3-18:0) [endoplasmic reticulum membrane] | several | - | - | -
TAG (1-18:0, 2-18:1, 3-18:1) transport, ER membrane-lipid particle | triglyceride (1-18:0, 2-18:1, 3-18:1) [endoplasmic reticulum membrane] -> triglyceride (1-18:0, 2-18:1, 3-18:1) [lipid particle] | several | - | - | -
TAG (1-18:0, 2-18:1, 3-18:1) transport, ER membrane-lipid particle (reversible) | triglyceride (1-18:0, 2-18:1, 3-18:1) [lipid particle] -> triglyceride (1-18:0, 2-18:1, 3-18:1) [endoplasmic reticulum membrane] | several | - | - | -
TAG (1-18:1, 2-18:1, 3-16:0) transport, ER membrane-lipid particle | triglyceride (1-18:1, 2-18:1, 3-16:0) [endoplasmic reticulum membrane] -> triglyceride (1-18:1, 2-18:1, 3-16:0) [lipid particle] | several | - | - | -
TAG (1-18:1, 2-18:1, 3-16:0) transport, ER membrane-lipid particle (reversible) | triglyceride (1-18:1, 2-18:1, 3-16:0) [lipid particle] -> triglyceride (1-18:1, 2-18:1, 3-16:0) [endoplasmic reticulum membrane] | several | - | - | -
TAG (1-18:1, 2-18:1, 3-16:1) transport, ER membrane-lipid particle | triglyceride (1-18:1, 2-18:1, 3-16:1) [endoplasmic reticulum membrane] -> triglyceride (1-18:1, 2-18:1, 3-16:1) [lipid particle] | several | - | - | -
TAG (1-18:1, 2-18:1, 3-16:1) transport, ER membrane-lipid particle (reversible) | triglyceride (1-18:1, 2-18:1, 3-16:1) [lipid particle] -> triglyceride (1-18:1, 2-18:1, 3-16:1) [endoplasmic reticulum membrane] | several | - | - | -
TAG (1-18:1, 2-18:1, 3-18:0) transport, ER membrane-lipid particle | triglyceride (1-18:1, 2-18:1, 3-18:0) [endoplasmic reticulum membrane] -> triglyceride (1-18:1, 2-18:1, 3-18:0) [lipid particle] | several | - | - | -
TAG (1-18:1, 2-18:1, 3-18:0) transport, ER membrane-lipid particle (reversible) | triglyceride (1-18:1, 2-18:1, 3-18:0) [lipid particle] -> triglyceride (1-18:1, 2-18:1, 3-18:0) [endoplasmic reticulum membrane] | several | - | - | -
TAG (1-18:1, 2-18:1, 3-18:1) transport, ER membrane-lipid particle | triglyceride (1-18:1, 2-18:1, 3-18:1) [endoplasmic reticulum membrane] -> triglyceride (1-18:1, 2-18:1, 3-18:1) [lipid particle] | several | - | - | -
TAG (1-18:1, 2-18:1, 3-18:1) transport, ER membrane-lipid particle (reversible) | triglyceride (1-18:1, 2-18:1, 3-18:1) [lipid particle] -> triglyceride (1-18:1, 2-18:1, 3-18:1) [endoplasmic reticulum membrane] | several | - | - | -
ergosteryl palmitoleate transport, ER membrane-lipid particle | ergosteryl palmitoleate [endoplasmic reticulum membrane] -> ergosteryl palmitoleate [lipid particle] | several | - | - | -
ergosteryl palmitoleate transport, ER membrane-lipid particle (reversible) | ergosteryl palmitoleate [lipid particle] -> ergosteryl palmitoleate [endoplasmic reticulum membrane] | several | - | - | -
ergosteryl oleate transport, ER membrane-lipid particle | ergosteryl oleate [endoplasmic reticulum membrane] -> ergosteryl oleate [lipid particle] | several | - | - | -
ergosteryl oleate transport, ER membrane-lipid particle (reversible) | ergosteryl oleate [lipid particle] -> ergosteryl oleate [endoplasmic reticulum membrane] | several | - | - | -
episteryl palmitoleate transport, ER membrane-lipid particle | episteryl palmitoleate [endoplasmic reticulum membrane] -> episteryl palmitoleate [lipid particle] | several | - | - | -
episteryl palmitoleate transport, ER membrane-lipid particle (reversible) | episteryl palmitoleate [lipid particle] -> episteryl palmitoleate [endoplasmic reticulum membrane] | several | - | - | -
episteryl oleate transport, ER membrane-lipid particle | episteryl oleate [endoplasmic reticulum membrane] -> episteryl oleate [lipid particle] | several | - | - | -
episteryl oleate transport, ER membrane-lipid particle (reversible) | episteryl oleate [lipid particle] -> episteryl oleate [endoplasmic reticulum membrane] | several | - | - | -
fecosteryl palmitoleate transport, ER membrane-lipid particle | fecosteryl palmitoleate [endoplasmic reticulum membrane] -> fecosteryl palmitoleate [lipid particle] | several | - | - | -
fecosteryl palmitoleate transport, ER membrane-lipid particle (reversible) | fecosteryl palmitoleate [lipid particle] -> fecosteryl palmitoleate [endoplasmic reticulum membrane] | several | - | - | -
fecosteryl oleate transport, ER membrane-lipid particle | fecosteryl oleate [endoplasmic reticulum membrane] -> fecosteryl oleate [lipid particle] | several | - | - | -
fecosteryl oleate transport, ER membrane-lipid particle (reversible) | fecosteryl oleate [lipid particle] -> fecosteryl oleate [endoplasmic reticulum membrane] | several | - | - | -
lanosteryl palmitoleate transport, ER membrane-lipid particle | lanosteryl palmitoleate [endoplasmic reticulum membrane] -> lanosteryl palmitoleate [lipid particle] | several | - | - | -
lanosteryl palmitoleate transport, ER membrane-lipid particle (reversible) | lanosteryl palmitoleate [lipid particle] -> lanosteryl palmitoleate [endoplasmic reticulum membrane] | several | - | - | -
lanosteryl oleate transport, ER membrane-lipid particle | lanosteryl oleate [endoplasmic reticulum membrane] -> lanosteryl oleate [lipid particle] | several | - | - | -
lanosteryl oleate transport, ER membrane-lipid particle (reversible) | lanosteryl oleate [lipid particle] -> lanosteryl oleate [endoplasmic reticulum membrane] | several | - | - | -
zymosteryl palmitoleate transport, ER membrane-lipid particle | zymosteryl palmitoleate [endoplasmic reticulum membrane] -> zymosteryl palmitoleate [lipid particle] | several | - | - | -
zymosteryl palmitoleate transport, ER membrane-lipid particle (reversible) | zymosteryl palmitoleate [lipid particle] -> zymosteryl palmitoleate [endoplasmic reticulum membrane] | several | - | - | -
zymosteryl palmitoleate transport, ER membrane-cell envelope | zymosteryl palmitoleate [endoplasmic reticulum membrane] -> zymosteryl palmitoleate [cell envelope] | several | - | - | -
zymosteryl palmitoleate transport, ER membrane-cell envelope (reversible) | zymosteryl palmitoleate [cell envelope] -> zymosteryl palmitoleate [endoplasmic reticulum membrane] | several | - | - | -
zymosteryl oleate transport, ER membrane-lipid particle | zymosteryl oleate [endoplasmic reticulum membrane] -> zymosteryl oleate [lipid particle] | several | - | - | -
zymosteryl oleate transport, ER membrane-lipid particle (reversible) | zymosteryl oleate [lipid particle] -> zymosteryl oleate [endoplasmic reticulum membrane] | several | - | - | -
zymosteryl oleate transport, ER membrane-cell envelope | zymosteryl oleate [endoplasmic reticulum membrane] -> zymosteryl oleate [cell envelope] | several | - | - | -
zymosteryl oleate transport, ER membrane-cell envelope (reversible) | zymosteryl oleate [cell envelope] -> zymosteryl oleate [endoplasmic reticulum membrane] | several | - | - | -
1-acylglycerophosphocholine (16:0) transport, ER membrane-lipid particle | 1-acylglycerophosphocholine (16:0) [endoplasmic reticulum membrane] -> 1-acylglycerophosphocholine (16:0) [lipid particle] | several | - | - | -
1-acylglycerophosphocholine (16:0) transport, ER membrane-lipid particle (reversible) | 1-acylglycerophosphocholine (16:0) [lipid particle] -> 1-acylglycerophosphocholine (16:0) [endoplasmic reticulum membrane] | several | - | - | -
1-acylglycerophosphocholine (16:1) transport, ER membrane-lipid particle | 1-acylglycerophosphocholine (16:1) [endoplasmic reticulum membrane] -> 1-acylglycerophosphocholine (16:1) [lipid particle] | several | - | - | -
1-acylglycerophosphocholine (16:1) transport, ER membrane-lipid particle (reversible) | 1-acylglycerophosphocholine (16:1) [lipid particle] -> 1-acylglycerophosphocholine (16:1) [endoplasmic reticulum membrane] | several | - | - | -
1-acylglycerophosphocholine (18:0) transport, ER membrane-lipid particle | 1-acylglycerophosphocholine (18:0) [endoplasmic reticulum membrane] -> 1-acylglycerophosphocholine (18:0) [lipid particle] | several | - | - | -
1-acylglycerophosphocholine (18:0) transport, ER membrane-lipid particle (reversible) | 1-acylglycerophosphocholine (18:0) [lipid particle] -> 1-acylglycerophosphocholine (18:0) [endoplasmic reticulum membrane] | several | - | - | -
1-acylglycerophosphocholine (18:1) transport, ER membrane-lipid particle | 1-acylglycerophosphocholine (18:1) [endoplasmic reticulum membrane] -> 1-acylglycerophosphocholine (18:1) [lipid particle] | several | - | - | -
1-acylglycerophosphocholine (18:1) transport, ER membrane-lipid particle (reversible) | 1-acylglycerophosphocholine (18:1) [lipid particle] -> 1-acylglycerophosphocholine (18:1) [endoplasmic reticulum membrane] | several | - | - | -
1-acylglycerophosphoethanolamine (16:0) transport, ER membrane-lipid particle | 1-acylglycerophosphoethanolamine (16:0) [endoplasmic reticulum membrane] -> 1-acylglycerophosphoethanolamine (16:0) [lipid particle] | several | - | - | -
1-acylglycerophosphoethanolamine (16:0) transport, ER membrane-lipid particle (reversible) | 1-acylglycerophosphoethanolamine (16:0) [lipid particle] -> 1-acylglycerophosphoethanolamine (16:0) [endoplasmic reticulum membrane] | several | - | - | -
1-acylglycerophosphoethanolamine (16:1) transport, ER membrane-lipid particle | 1-acylglycerophosphoethanolamine (16:1) [endoplasmic reticulum membrane] -> 1-acylglycerophosphoethanolamine (16:1) [lipid particle] | several | - | - | -
1-acylglycerophosphoethanolamine (16:1) transport, ER membrane-lipid particle (reversible) | 1-acylglycerophosphoethanolamine (16:1) [lipid particle] -> 1-acylglycerophosphoethanolamine (16:1) [endoplasmic reticulum membrane] | several | - | - | -
1-acylglycerophosphoethanolamine (18:0) transport, ER membrane-lipid particle | 1-acylglycerophosphoethanolamine (18:0) [endoplasmic reticulum membrane] -> 1-acylglycerophosphoethanolamine (18:0) [lipid particle] | several | - | - | -
1-acylglycerophosphoethanolamine (18:0) transport, ER membrane-lipid particle (reversible) | 1-acylglycerophosphoethanolamine (18:0) [lipid particle] -> 1-acylglycerophosphoethanolamine (18:0) [endoplasmic reticulum membrane] | several | - | - | -
1-acylglycerophosphoethanolamine (18:1) transport, ER membrane-lipid particle | 1-acylglycerophosphoethanolamine (18:1) [endoplasmic reticulum membrane] -> 1-acylglycerophosphoethanolamine (18:1) [lipid particle] | several | - | - | -
1-acylglycerophosphoethanolamine (18:1) transport, ER membrane-lipid particle (reversible) | 1-acylglycerophosphoethanolamine (18:1) [lipid particle] -> 1-acylglycerophosphoethanolamine (18:1) [endoplasmic reticulum membrane] | several | - | - | -
protein pseudoreaction | 0.527012 Ala-tRNA(Ala) + 0.184592 Arg-tRNA(Arg) + 0.11682 Asn-tRNA(Asn) + 0.341731 Asp-tRNA(Asp) + 0.00758126 Cys-tRNA(Cys) + 0.12107 Gln-tRNA(Gln) + 0.34667 Glu-tRNA(Glu) + 0.333575 Gly-tRNA(Gly) + 0.0761572 His-tRNA(His) + 0.22135 Ile-tRNA(Ile) + 0.340467 Leu-tRNA(Leu) + 0.328751 Lys-tRNA(Lys) + 0.0582379 Met-tRNA(Met) + 0.153808 Phe-tRNA(Phe) + 0.189187 Pro-tRNA(Pro) + 0.212964 Ser-tRNA(Ser) + 0.219857 Thr-tRNA(Thr) + 0.0326224 Trp-tRNA(Trp) + 0.117165 Tyr-tRNA(Tyr) + 0.30394 Val-tRNA(Val) -> 0.527012 tRNA(Ala) + 0.184592 tRNA(Arg) + 0.11682 tRNA(Asn) + 0.341731 tRNA(Asp) + 0.00758126 tRNA(Cys) + 0.12107 tRNA(Gln) + 0.34667 tRNA(Glu) + 0.333575 tRNA(Gly) + 0.0761572 tRNA(His) + 0.22135 tRNA(Ile) + 0.340467 tRNA(Leu) + 0.328751 tRNA(Lys) + 0.0582379 tRNA(Met) + 0.153808 tRNA(Phe) + 0.189187 tRNA(Pro) + 0.212964 tRNA(Ser) + 0.219857 tRNA(Thr) + 0.0326224 tRNA(Trp) + 0.117165 tRNA(Tyr) + 0.30394 tRNA(Val) + protein | cytoplasm | - | - | -
L-arginyl-tRNA(Arg):protein arginyltransferase (reversible) | H+ + tRNA(Arg) + L-Arginyl-protein -> Arg-tRNA(Arg) + Protein | cytoplasm | 2.3.2.8 | A0A3F2Y020_DEKBR | -
L-arginyl-tRNA(Arg):protein arginyltransferase | Arg-tRNA(Arg) + Protein -> H+ + tRNA(Arg) + L-Arginyl-protein | cytoplasm | 2.3.2.8 | A0A3F2Y020_DEKBR | -
(R)-Acetoin:NAD+ oxidoreductase | (R)-acetoin + NAD -> H+ + NADH + diacetyl | cytoplasm | 1.1.1.303 | A0A3F2Y0H8_DEKBR or A0A3F2Y7G5_DEKBR | -
(R)-Acetoin:NAD+ oxidoreductase (reversible) | H+ + NADH + diacetyl -> (R)-acetoin + NAD | cytoplasm | 1.1.1.303 | A0A3F2Y0H8_DEKBR or A0A3F2Y7G5_DEKBR | -
(R)-acetoin transport | (R)-acetoin [cytoplasm] + H+ [cytoplasm] -> H+ [nucleus] + (R)-acetoin [nucleus] | several | - | - | -
Probable diacetyl reductase [(R)-acetoin forming] 2 (EC 1.1.1.303) | NAD [nucleus] + (R)-acetoin [nucleus] -> H+ [cytoplasm] + diacetyl [nucleus] + NADH [nucleus] | several | 1.1.1.303 | A0A3F2Y0H8_DEKBR or A0A3F2Y7G5_DEKBR | -
Probable diacetyl reductase [(R)-acetoin forming] 2 (EC 1.1.1.303) (reversible) | H+ [cytoplasm] + diacetyl [nucleus] + NADH [nucleus] -> NAD [nucleus] + (R)-acetoin [nucleus] | several | 1.1.1.303 | A0A3F2Y0H8_DEKBR or A0A3F2Y7G5_DEKBR | -
(R)-acetoin transport (reversible) | H+ [nucleus] + (R)-acetoin [nucleus] -> (R)-acetoin [cytoplasm] + H+ [cytoplasm] | several | - | - | -
acetyl-CoA:acetoin O-acetyltransferase | (R)-acetoin + CoA + NAD -> acetaldehyde + acetyl-CoA + H+ + NADH | cytoplasm | 2.3.1.190 | - | -
ADP-ribose 1''-phosphate phosphatase (EC 3.1.3.84) (EC 3.2.2.-) ([Protein ADP-ribosylglutamate] hydrolase) | H2O + ADP-D-ribose 1''-phosphate -> phosphate + ADP-ribose | cytoplasm | 3.1.3.84, 3.2.2.- | A0A3F2Y828_DEKBR or A0A3F2Y5H4_DEKBR | -
ADP-ribose pyrophosphatase (EC 3.6.1.13) (ADP-ribose diphosphatase) (ADP-ribose phosphohydrolase) (Adenosine diphosphoribose pyrophosphatase) (ADPR-PPase) | H2O + ADP-ribose -> AMP + 2 H+ + D-ribofuranose 5-phosphate | cytoplasm | 3.6.1.13 | A0A3F2Y7H8_DEKBR | -
ADP-ribose pyrophosphatase (EC 3.6.1.13) (ADP-ribose diphosphatase) (ADP-ribose phosphohydrolase) (Adenosine diphosphoribose pyrophosphatase) (ADPR-PPase) (reversible) | AMP + 2 H+ + D-ribofuranose 5-phosphate -> H2O + ADP-ribose | cytoplasm | 3.6.1.13 | A0A3F2Y7H8_DEKBR | -
ADP-ribose transport | ADP-ribose [cytoplasm] -> ADP-ribose [nucleus] | several | - | - | -
ADP-ribose transport (reversible) | ADP-ribose [nucleus] -> ADP-ribose [cytoplasm] | several | - | - | -
ADP-ribose 1''-phosphate phosphatase (EC 3.1.3.84) (EC 3.2.2.-) ([Protein ADP-ribosylglutamate] hydrolase) (reversible) | phosphate + ADP-ribose -> H2O + ADP-D-ribose 1''-phosphate | cytoplasm | 3.1.3.84, 3.2.2.- | A0A3F2Y828_DEKBR or A0A3F2Y5H4_DEKBR | -
Probable ATP-dependent permease | cholesterol [endoplasmic reticulum] -> cholesterol [endoplasmic reticulum membrane] | several | - | A0A3F2Y7T1_DEKBR | -
Probable ATP-dependent permease (reversible) | cholesterol [endoplasmic reticulum membrane] -> cholesterol [endoplasmic reticulum] | several | - | A0A3F2Y7T1_DEKBR | -
4a-hydroxytetrahydrobiopterin hydro-lyase | 4a-Hydroxytetrahydrobiopterin -> H2O + Dihydrobiopterin | mitochondrion | 4.2.1.96 | A0A3F2Y3A3_DEKBR | -
4a-hydroxytetrahydrobiopterin hydro-lyase (reversible) | H2O + Dihydrobiopterin -> 4a-Hydroxytetrahydrobiopterin | mitochondrion | 4.2.1.96 | A0A3F2Y3A3_DEKBR | -
Zinc transporter YKE4 | Zn(2+) [mitochondrion] -> Zn(2+) [vacuole] | several | - | A0A3F2Y053_DEKBR | -
Zinc transporter YKE4 (reversible) | Zn(2+) [vacuole] -> Zn(2+) [mitochondrion] | several | - | A0A3F2Y053_DEKBR | -
Broad-range acid phosphatase DET1 (EC 3.1.3.-) (Decreased ergosterol transport protein 1) | ATP [cytoplasm] + H2O [cytoplasm] + sterols [extracellular] -> ADP [cytoplasm] + H+ [cytoplasm] + phosphate [cytoplasm] + sterols [cytoplasm] | several | 3.1.3.- | A0A3F2Y7W5_DEKBR or A0A3F2YAE6_DEKBR | -
Broad-range acid phosphatase DET1 (EC 3.1.3.-) (Decreased ergosterol transport protein 1) (reversible) | ADP [cytoplasm] + H+ [cytoplasm] + phosphate [cytoplasm] + sterols [cytoplasm] -> ATP [cytoplasm] + H2O [cytoplasm] + sterols [extracellular] | several | 3.1.3.- | A0A3F2Y7W5_DEKBR or A0A3F2YAE6_DEKBR | -
Calcium-transporting ATPase 2 (EC 3.6.3.8) (Vacuolar Ca(2+)-ATPase) | H2O [vacuole] + Ca(2+) [cytoplasm] + ATP [vacuole] -> H+ [vacuole] + phosphate [vacuole] + Ca(2+) [vacuole] + ADP [vacuole] | several | 3.6.3.8 | Dekkera_bruxellensis@Seq_1179 | -
acyl-CoA:sn-glycerol-3-phosphate 1-O-acyltransferase | Acyl-CoA + 1-acyl-sn-glycerol 3-phosphate -> CoA + 1,2-diacyl-sn-glycerol 3-phosphate | endoplasmic reticulum | 2.3.1.51 | A0A3F2XWP9_DEKBR | -
acyl-CoA:sn-glycerol-3-phosphate 1-O-acyltransferase (reversible) | CoA + 1,2-diacyl-sn-glycerol 3-phosphate -> Acyl-CoA + 1-acyl-sn-glycerol 3-phosphate | endoplasmic reticulum | 2.3.1.51 | A0A3F2XWP9_DEKBR | -
8-oxo-dGTP diphosphohydrolase | H+ + H2O + 8-oxo-dGTP -> diphosphate + 8-oxo-dGMP | peroxisome | 3.6.1.55 | A0A3F2Y9S8_DEKBR | -
8-oxo-dGTP diphosphohydrolase (reversible) | diphosphate + 8-oxo-dGMP -> H+ + H2O + 8-oxo-dGTP | peroxisome | 3.6.1.55 | A0A3F2Y9S8_DEKBR | -
D-Glyceraldehyde:NAD+ oxidoreductase | D-glyceraldehyde + H2O + NAD -> 2 H+ + NADH + D-Glycerate | cytoplasm | 1.2.1.3 | Dekkera_bruxellensis@Seq_3524 | -
D-Glyceraldehyde:NAD+ oxidoreductase (reversible) | 2 H+ + NADH + D-Glycerate -> D-glyceraldehyde + H2O + NAD | cytoplasm | 1.2.1.3 | Dekkera_bruxellensis@Seq_3524 | -
2-Propyn-1-al:NAD+ oxidoreductase | H2O + NAD + 2-Propynal -> 2 H+ + NADH + Propynoate | cytoplasm | 1.2.1.3 | Dekkera_bruxellensis@Seq_3524 | -
2-Propyn-1-al:NAD+ oxidoreductase (reversible) | 2 H+ + NADH + Propynoate -> H2O + NAD + 2-Propynal | cytoplasm | 1.2.1.3 | Dekkera_bruxellensis@Seq_3524 | -
D-Glucuronolactone:NAD+ oxidoreductase | 2 H2O + NAD + D-Glucuronolactone -> 3 H+ + NADH + D-Glucarate | cytoplasm | 1.2.1.3 | Dekkera_bruxellensis@Seq_3524 | -
D-Glucuronolactone:NAD+ oxidoreductase (reversible) | 3 H+ + NADH + D-Glucarate -> 2 H2O + NAD + D-Glucuronolactone | cytoplasm | 1.2.1.3 | Dekkera_bruxellensis@Seq_3524 | -
4-Trimethylammoniobutanal:NAD+ 1-oxidoreductase; 4-Trimethylammoniobutanal:NAD+ oxidoreductase | H2O + NAD + 4-Trimethylammoniobutanal -> H+ + NADH + 4-Trimethylammoniobutanoate | cytoplasm | 1.2.1.3 | Dekkera_bruxellensis@Seq_3524 | -
4-Trimethylammoniobutanal:NAD+ 1-oxidoreductase; 4-Trimethylammoniobutanal:NAD+ oxidoreductase (reversible) | H+ + NADH + 4-Trimethylammoniobutanoate -> H2O + NAD + 4-Trimethylammoniobutanal | cytoplasm | 1.2.1.3 | Dekkera_bruxellensis@Seq_3524 | -
(S)-Methylmalonate semialdehyde:NAD+ oxidoreductase | H2O + NAD + (S)-Methylmalonate semialdehyde -> 2 H+ + NADH + Methylmalonate | cytoplasm | 1.2.1.3 | Dekkera_bruxellensis@Seq_3524 | -
(S)-Methylmalonate semialdehyde:NAD+ oxidoreductase (reversible) | 2 H+ + NADH + Methylmalonate -> H2O + NAD + (S)-Methylmalonate semialdehyde | cytoplasm | 1.2.1.3 | Dekkera_bruxellensis@Seq_3524 | -
(S)-Methylmalonate semialdehyde:oxygen oxidoreductase | H2O + oxygen + (S)-Methylmalonate semialdehyde -> H+ + hydrogen peroxide + Methylmalonate | cytoplasm | 1.2.4.4 | A0A3F2Y4E0_DEKBR or A0A3F2Y4E0_DEKBR | -
Imidazole acetaldehyde:NAD+ oxidoreductase | H2O + NAD + Imidazole-4-acetaldehyde -> H+ + NADH + Imidazole-4-acetate | cytoplasm | 1.2.1.3 | Dekkera_bruxellensis@Seq_3524 | -
Imidazole acetaldehyde:NAD+ oxidoreductase (reversible) | H+ + NADH + Imidazole-4-acetate -> H2O + NAD + Imidazole-4-acetaldehyde | cytoplasm | 1.2.1.3 | Dekkera_bruxellensis@Seq_3524 | -
3alpha,7alpha-Dihydroxy-5beta-cholestan-26-al:NAD+ oxidoreductase | H2O + NAD + 3alpha,7alpha-Dihydroxy-5beta-cholestan-26-al -> 2 H+ + NADH + 3alpha,7alpha-Dihydroxy-5beta-cholestanate | cytoplasm | 1.2.1.3 | Dekkera_bruxellensis@Seq_3524 | -
3alpha,7alpha-Dihydroxy-5beta-cholestan-26-al:NAD+ oxidoreductase (reversible) | 2 H+ + NADH + 3alpha,7alpha-Dihydroxy-5beta-cholestanate -> H2O + NAD + 3alpha,7alpha-Dihydroxy-5beta-cholestan-26-al | cytoplasm | 1.2.1.3 | Dekkera_bruxellensis@Seq_3524 | -
5-Hydroxyindoleacetaldehyde:NAD+ oxidoreductase | H2O + NAD + 5-Hydroxyindoleacetaldehyde -> H+ + NADH + 5-Hydroxyindoleacetate | cytoplasm | 1.2.1.3 | Dekkera_bruxellensis@Seq_3524 | -
5-Hydroxyindoleacetaldehyde:NAD+ oxidoreductase (reversible) | H+ + NADH + 5-Hydroxyindoleacetate -> H2O + NAD + 5-Hydroxyindoleacetaldehyde | cytoplasm | 1.2.1.3 | Dekkera_bruxellensis@Seq_3524 | -
5-hydroxyindoleacetaldehyde:oxygen oxidoreductase | H2O + oxygen + 5-Hydroxyindoleacetaldehyde -> H+ + hydrogen peroxide + 5-Hydroxyindoleacetate | cytoplasm | 1.2.4.4 | A0A3F2Y4E0_DEKBR or A0A3F2Y4E0_DEKBR | -
N4-Acetylaminobutanal:NAD+ oxidoreductase | H2O + NAD + N4-Acetylaminobutanal -> 2 H+ + NADH + 4-Acetamidobutanoate | cytoplasm | 1.2.1.3 | Dekkera_bruxellensis@Seq_3524 | -
N4-Acetylaminobutanal:NAD+ oxidoreductase (reversible) | 2 H+ + NADH + 4-Acetamidobutanoate -> H2O + NAD + N4-Acetylaminobutanal | cytoplasm | 1.2.1.3 | Dekkera_bruxellensis@Seq_3524 | -
Fatty aldehyde dehydrogenase HFD1 (EC 1.2.1.3) | H2O + trans-3-Chloroallyl aldehyde -> 2 H+ + trans-3-Chloroacrylic acid | cytoplasm | 1.2.1.3 | Dekkera_bruxellensis@Seq_3524 | -
Fatty aldehyde dehydrogenase HFD1 (EC 1.2.1.3) (reversible) | 2 H+ + trans-3-Chloroacrylic acid -> H2O + trans-3-Chloroallyl aldehyde | cytoplasm | 1.2.1.3 | Dekkera_bruxellensis@Seq_3524 | -
Fatty aldehyde dehydrogenase HFD1 (EC 1.2.1.3) | H2O + cis-3-Chloroallyl aldehyde -> 2 H+ + cis-3-Chloroacrylic acid | cytoplasm | 1.2.1.3 | Dekkera_bruxellensis@Seq_3524 | -
Fatty aldehyde dehydrogenase HFD1 (EC 1.2.1.3) (reversible) | 2 H+ + cis-3-Chloroacrylic acid -> H2O + cis-3-Chloroallyl aldehyde | cytoplasm | 1.2.1.3 | Dekkera_bruxellensis@Seq_3524 | -
Chloroacetaldehyde:NAD+ oxidoreductase | H2O + NAD + Chloroacetaldehyde -> H+ + NADH + Chloroacetic acid | cytoplasm | 1.2.1.3 | Dekkera_bruxellensis@Seq_3524 | -
Chloroacetaldehyde:NAD+ oxidoreductase (reversible) | H+ + NADH + Chloroacetic acid -> H2O + NAD + Chloroacetaldehyde | cytoplasm | 1.2.1.3 | Dekkera_bruxellensis@Seq_3524 | -
Aldehyde:NAD+ oxidoreductase | H2O + NAD + Perillyl aldehyde -> H+ + NADH + Perillic acid | cytoplasm | 1.2.1.3 | Dekkera_bruxellensis@Seq_3524 | -
Aldehyde:NAD+ oxidoreductase (reversible) | H+ + NADH + Perillic acid -> H2O + NAD + Perillyl aldehyde | cytoplasm | 1.2.1.3 | Dekkera_bruxellensis@Seq_3524 | -